Phospholipid metabolism in Amycolatopsis acidiphila

Class: Lipid metabolism. Proteins placed by automatic annotation (unreviewed entries).

Other members. Genes: FNH06_38310 (A0A557ZPR7), pgsA (FNH06_33250, A0A557ZY64)
